Organism: Marinobacter excellens LAMA 842. Proteins placed by automatic annotation (unreviewed entries).

Sub-pathway: lipid IV(A) from (3R)-3-hydroxytetradecanoyl-[acyl-carrier-protein] and UDP-N-acetyl-alpha-D-glucosamine
Step 1 of 6: acyl-[acyl-carrier-protein]--UDP-N-acetylglucosamine O-acyltransferase (EC 2.3.1.129). Genes: lpxA (J122_3657, A0A137S352)
  a (3R)-hydroxyacyl-[ACP] + UDP-N-acetyl-alpha-D-glucosamine = a UDP-3-O-[(3R)-3-hydroxyacyl]-N-acetyl-alpha-D-glucosamine + holo-[ACP] [RHEA:67812]
Step 2 of 6: UDP-3-O-acyl-N-acetylglucosamine deacetylase (EC 3.5.1.108). Genes: lpxC (J122_3075, A0A137S675)
  a UDP-3-O-[(3R)-3-hydroxyacyl]-N-acetyl-alpha-D-glucosamine + H2O = a UDP-3-O-[(3R)-3-hydroxyacyl]-alpha-D-glucosamine + acetate [RHEA:67816]
Step 4 of 6: UDP-2,3-diacylglucosamine diphosphatase (EC 3.6.1.54). Genes: lpxH (J122_451, A0A137SGL8)
  UDP-2-N,3-O-bis[(3R)-3-hydroxytetradecanoyl]-alpha-D-glucosamine + H2O = 2-N,3-O-bis[(3R)-3-hydroxytetradecanoyl]-alpha-D-glucosaminyl 1-phosphate + UMP + 2 H(+) [RHEA:25213]
Step 6 of 6: tetraacyldisaccharide 4'-kinase (EC 2.7.1.130). Genes: lpxK (J122_559, A0A137SGX3)
  a lipid A disaccharide + ATP = a lipid IVA + ADP + H(+) [RHEA:67840]

Pathway: lipid IV(A) biosynthesis (glycolipid biosynthesis) in Marinobacter excellens LAMA 842.
